Tetrahydrofolate biosynthesis in Anaerostipes caccae L1-92

Class: Cofactor biosynthesis. Proteins placed by automatic annotation (unreviewed entries).

Sub-pathway: 2-amino-4-hydroxy-6-hydroxymethyl-7,8-dihydropteridine diphosphate from 7,8-dihydroneopterin triphosphate
Step 4 of 4: 2-amino-4-hydroxy-6-hydroxymethyldihydropteridine diphosphokinase (EC 2.7.6.3); dihydroneopterin aldolase (EC 4.1.2.25). Genes: folK (ANACAC_01037, B0MBL6)
  6-hydroxymethyl-7,8-dihydropterin + ATP = (7,8-dihydropterin-6-yl)methyl diphosphate + AMP + H(+) [RHEA:11412]
  7,8-dihydroneopterin = 6-hydroxymethyl-7,8-dihydropterin + glycolaldehyde [RHEA:10540]

Sub-pathway: 7,8-dihydrofolate from 2-amino-4-hydroxy-6-hydroxymethyl-7,8-dihydropteridine diphosphate and 4-aminobenzoate
Step 1 of 2: dihydropteroate synthase (EC 2.5.1.15). Genes: folP (ANACAC_01038, B0MBL7)
  (7,8-dihydropterin-6-yl)methyl diphosphate + 4-aminobenzoate = 7,8-dihydropteroate + diphosphate [RHEA:19949]

Sub-pathway: 5,6,7,8-tetrahydrofolate from 7,8-dihydrofolate
Step 1 of 1: dihydrofolate reductase (EC 1.5.1.3). Genes: folA (ANACAC_00055, B0M928)
  (6S)-5,6,7,8-tetrahydrofolate + NADP(+) = 7,8-dihydrofolate + NADPH + H(+) [RHEA:15009]
